Organism: Oryctolagus cuniculus. Proteins placed by automatic annotation (unreviewed entries).

Member: medium-chain acyl-CoA dehydrogenase (EC 1.3.8.7). Genes: ENSOCUG00000013662.4 (U3KM39)
  hexanoyl-CoA + oxidized [electron-transfer flavoprotein] + H(+) = (2E)-hexenoyl-CoA + reduced [electron-transfer flavoprotein] [RHEA:43464]
  oxidized [electron-transfer flavoprotein] + hexadecanoyl-CoA + H(+) = (2E)-hexadecenoyl-CoA + reduced [electron-transfer flavoprotein] [RHEA:43448]
  tetradecanoyl-CoA + oxidized [electron-transfer flavoprotein] + H(+) = (2E)-tetradecenoyl-CoA + reduced [electron-transfer flavoprotein] [RHEA:47316]
  dodecanoyl-CoA + oxidized [electron-transfer flavoprotein] + H(+) = (2E)-dodecenoyl-CoA + reduced [electron-transfer flavoprotein] [RHEA:47296]
  a medium-chain 2,3-saturated fatty acyl-CoA + oxidized [electron-transfer flavoprotein] + H(+) = a medium-chain (2E)-enoyl-CoA + reduced [electron-transfer flavoprotein] [RHEA:14477]
  pentanoyl-CoA + oxidized [electron-transfer flavoprotein] + H(+) = (2E)-pentenoyl-CoA + reduced [electron-transfer flavoprotein] [RHEA:43456]
  decanoyl-CoA + oxidized [electron-transfer flavoprotein] + H(+) = (2E)-decenoyl-CoA + reduced [electron-transfer flavoprotein] [RHEA:48176]
  octanoyl-CoA + oxidized [electron-transfer flavoprotein] + H(+) = (2E)-octenoyl-CoA + reduced [electron-transfer flavoprotein] [RHEA:48180]
Member: medium-chain acyl-CoA dehydrogenase (EC 1.3.8.7). Genes: ENSOCUG00000013662.4 (G1T5W4)
  hexanoyl-CoA + oxidized [electron-transfer flavoprotein] + H(+) = (2E)-hexenoyl-CoA + reduced [electron-transfer flavoprotein] [RHEA:43464]
  tetradecanoyl-CoA + oxidized [electron-transfer flavoprotein] + H(+) = (2E)-tetradecenoyl-CoA + reduced [electron-transfer flavoprotein] [RHEA:47316]
  oxidized [electron-transfer flavoprotein] + hexadecanoyl-CoA + H(+) = (2E)-hexadecenoyl-CoA + reduced [electron-transfer flavoprotein] [RHEA:43448]
  dodecanoyl-CoA + oxidized [electron-transfer flavoprotein] + H(+) = (2E)-dodecenoyl-CoA + reduced [electron-transfer flavoprotein] [RHEA:47296]
  a medium-chain 2,3-saturated fatty acyl-CoA + oxidized [electron-transfer flavoprotein] + H(+) = a medium-chain (2E)-enoyl-CoA + reduced [electron-transfer flavoprotein] [RHEA:14477]
  pentanoyl-CoA + oxidized [electron-transfer flavoprotein] + H(+) = (2E)-pentenoyl-CoA + reduced [electron-transfer flavoprotein] [RHEA:43456]
  decanoyl-CoA + oxidized [electron-transfer flavoprotein] + H(+) = (2E)-decenoyl-CoA + reduced [electron-transfer flavoprotein] [RHEA:48176]
  octanoyl-CoA + oxidized [electron-transfer flavoprotein] + H(+) = (2E)-octenoyl-CoA + reduced [electron-transfer flavoprotein] [RHEA:48180]

Pathway: mitochondrial fatty acid beta-oxidation (lipid metabolism) in Oryctolagus cuniculus.
